# Fructose and mannose metabolism - Candidatus Peribacter riflensis
KEGG pathway prf00051
Organism: Candidatus Peribacter riflensis (Prokaryotes > Bacteria > Bacteria incertae sedis > Peribacter)
Projected from a reference pathway through KEGG orthologs, so not all of it need apply to this organism.
Only part of this genome's gene assignments is listed here.
Class: Metabolism > Carbohydrate metabolism

## Reactions
- D-Mannose 6-phosphate <=> D-Mannose 1-phosphate (R01818, EC 5.4.2.8). Catalysed by phosphomannomutase / phosphoglucomutase: PeribacterA2_0224.
- GDP-mannose => GDP-4-dehydro-6-deoxy-D-mannose. GDP-mannose <=> GDP-4-dehydro-6-deoxy-D-mannose + H2O (R00888, EC 4.2.1.47). Catalysed by GDPmannose 4,6-dehydratase: PeribacterA2_0942.
- D-Fructose 1,6-bisphosphate => D-Fructose 6-phosphate. D-Fructose 1,6-bisphosphate + H2O <=> D-Fructose 6-phosphate + Orthophosphate (R00762, EC 3.1.3.11). Catalysed by fructose-1,6-bisphosphatase I: PeribacterA2_0425.
- D-Fructose 1,6-bisphosphate <=> D-Glyceraldehyde 3-phosphate. D-Fructose 1,6-bisphosphate <=> Glycerone phosphate + D-Glyceraldehyde 3-phosphate (R01068, EC 4.1.2.13). Catalysed by fructose-bisphosphate aldolase, class I: PeribacterA2_1121.
- D-Glyceraldehyde 3-phosphate <=> Glycerone phosphate (R01015, EC 5.3.1.1). Catalysed by triosephosphate isomerase (TIM): PeribacterA2_0043.
- D-Fructose 1-phosphate <=> Glycerone phosphate + D-Glyceraldehyde (R02568, EC 4.1.2.13). Catalysed by fructose-bisphosphate aldolase, class I: PeribacterA2_1121.
